One subsystem of EMBL GEMs Streptomyces vietnamensis GIM4 0001, a genome-scale metabolic model of Streptomyces vietnamensis GIM4 0001: 3 reactions and 2 genes.
The model file names no subsystems; reactions are grouped by the subsystem or pathway that their identifiers have in BiGG, VMH, KEGG or MetaCyc, so a group may be only a fragment of its pathway.

reaction | equation | compartment | EC | gene rule | PMID
HPA permease | H+ [periplasm] + 3 Hydroxyphenylacetic acid [periplasm] => H+ [cytosol] + 3 Hydroxyphenylacetic acid [cytosol] | several | - | WP_041131974.1 | -
HPA monooxygenase | H+ + Nicotinamide adenine dinucleotide - reduced + O2 + 3 Hydroxyphenylacetic acid => H2O + Nicotinamide adenine dinucleotide + 3-4-Dihydroxyphenylacetate | cytosol | 1.14.14.9 | - | -
Phenylacetic acid transport via outer membrane porin | Phenylacetic acid [extracellular space] <=> Phenylacetic acid [periplasm] | several | - | WP_041129400.1 | -

Genes: WP_041131974.1, WP_041129400.1

Subsystem: Aromatic Acid Breakdown